L-threonine degradation via propanoate pathway in Peptoniphilus duerdenii ATCC BAA-1640

Class: Amino-acid degradation. Proteins placed by automatic annotation (unreviewed entries).

Sub-pathway: propanoate from L-threonine
Step 1 of 4: threonine ammonia-lyase (EC 4.3.1.19). Genes: ilvA (HMPREF9225_1931, E0NP42)
  L-threonine = 2-oxobutanoate + NH4(+) [RHEA:22108]
